Organism: Cucumis sativus
Source: MapMan bin assignment (MapMan store resource 536)

Genes assigned to this bin (1):
- csav3_5g035360

MapMan bin: Photosynthesis > photophosphorylation > chlororespiration > NADH dehydrogenase-like (NDH) complex > electron donor-binding subcomplex E > component NdhV
Identifier: 1.1.8.1.5.4
Parent bin: Photosynthesis > photophosphorylation > chlororespiration > NADH dehydrogenase-like (NDH) complex > electron donor-binding subcomplex E
